Base excision repair - Maribellus comscasis
KEGG pathway mcos03410
Organism: Maribellus comscasis (Prokaryotes > Bacteria > Bacteroidota > Maribellus)
Genes are placed on KEGG's reference pathway by orthology. The organism may not use every step.
Class: Genetic Information Processing > Replication and repair

Base excision repair (BER) is the predominant DNA damage repair pathway for the processing of small base lesions, derived from oxidation and alkylation damages. BER is normally defined as DNA repair initiated by lesion-specific DNA glycosylases and completed by either of the two sub-pathways: short-patch BER where only one nucleotide is replaced and long-patch BER where 2-13 nucleotides are replaced. Each sub-pathway of BER relies on the formation of protein complexes that assemble at the site of the DNA lesion and facilitate repair in a coordinated fashion. This process of complex formation appears to provide an increase in specificity and efficiency to the BER pathway, thereby facilitating the maintenance of genome integrity by preventing the accumulation of highly toxic repair intermediates.

Genes
  nth (GM418_04435): endonuclease III [K10773; EC 3.2.2.-, 4.2.99.18]
  GM418_26870: uracil-DNA glycosylase [K03648; EC 3.2.2.27]
  mutY (GM418_01825): A/G-specific adenine glycosylase [K03575; EC 3.2.2.31]
  GM418_12455: DNA-3-methyladenine glycosylase [K03652; EC 3.2.2.21]
  GM418_06590: DNA-3-methyladenine glycosylase 2 family protein [K01247; EC 3.2.2.21]
  GM418_02990: DNA-3-methyladenine glycosylase I [K01246; EC 3.2.2.20]
  xth (GM418_24255): exodeoxyribonuclease III [K01142; EC 3.1.11.2]
  GM418_30860: deoxyribonuclease IV [K01151; EC 3.1.21.2]
  polA (GM418_11975): DNA polymerase I [K02335; EC 2.7.7.7]
  recJ (GM418_16035): single-stranded-DNA-specific exonuclease RecJ [K07462; EC 3.1.-.-]
  ligA (GM418_25215): NAD-dependent DNA ligase LigA [K01972; EC 6.5.1.2]
